One subsystem of Gut microbiome atlas model msp_1328, a genome-scale metabolic model of unclassified RF39 Mollicutes (metagenomic species pangenome msp_1328): 3 reactions.
The model file names no subsystems; reactions are grouped by the subsystem or pathway that their identifiers have in BiGG, VMH, KEGG or MetaCyc, so a group may be only a fragment of its pathway.

reaction | equation | compartment | EC | gene rule | PMID
glycine synthase | NAD + Glycine + Tetrahydrofolate <=> NADH + CO2 + NH3 + 5-10-Methylenetetrahydrofolate | cytosol | 2.1.2.10 | - | -
glycolaldehyde:NAD+ oxidoreductase | H2O + NAD + Glycolaldehyde => NADH + 2 H+ + Glycolate | cytosol | 1.2.1.21 | - | -
(S)-2-Hydroxy-acid:oxygen 2-oxidoreductase | O2 + Glycolate => H2O2 + Glyoxalate | cytosol | 1.1.3.15 | - | -

Subsystem: Glyoxylate and dicarboxylate metabolism